Tetrahydrofolate interconversion in Pseudonocardia asaccharolytica DSM 44247 = NBRC 16224

Class: One-carbon metabolism. Proteins placed by automatic annotation (unreviewed entries).

Member: glycine hydroxymethyltransferase (EC 2.1.2.1). Genes: glyA (PA7_27740, A0A511D2M9), glyA (PA7_46600, A0A511D8U4)
  (6R)-5,10-methylene-5,6,7,8-tetrahydrofolate + glycine + H2O = (6S)-5,6,7,8-tetrahydrofolate + L-serine [RHEA:15481]
Member: methylenetetrahydrofolate reductase (NADH) (EC 1.5.1.54); methylenetetrahydrofolate reductase [NAD(P)H] (EC 1.5.1.20). Genes: metF (PA7_10240, A0A511CXI5), PA7_00550 (A0A511D033), PA7_38650 (A0A511DAP5)
  (6S)-5-methyl-5,6,7,8-tetrahydrofolate + NAD(+) = (6R)-5,10-methylene-5,6,7,8-tetrahydrofolate + NADH + H(+) [RHEA:19821]
Member: formate--tetrahydrofolate ligase (EC 6.3.4.3). Genes: fhs (PA7_39140, A0A511D5Y7)
  (6S)-5,6,7,8-tetrahydrofolate + formate + ATP = (6R)-10-formyltetrahydrofolate + ADP + phosphate [RHEA:20221]
Member: methylenetetrahydrofolate dehydrogenase (NADP(+)) (EC 1.5.1.5); methenyltetrahydrofolate cyclohydrolase (EC 3.5.4.9). Genes: folD2 (PA7_39130, A0A511D5K4), folD1 (PA7_39120, A0A511D5L5)
  (6R)-5,10-methylene-5,6,7,8-tetrahydrofolate + NADP(+) = (6R)-5,10-methenyltetrahydrofolate + NADPH [RHEA:22812]
  (6R)-5,10-methenyltetrahydrofolate + H2O = (6R)-10-formyltetrahydrofolate + H(+) [RHEA:23700]
Member: methenyltetrahydrofolate cyclohydrolase (EC 3.5.4.9); methylenetetrahydrofolate dehydrogenase (NADP(+)) (EC 1.5.1.5). Genes: folD (PA7_00290, A0A511CUD2), folD (PA7_12190, A0A511CXW8)
  (6R)-5,10-methenyltetrahydrofolate + H2O = (6R)-10-formyltetrahydrofolate + H(+) [RHEA:23700]
  (6R)-5,10-methylene-5,6,7,8-tetrahydrofolate + NADP(+) = (6R)-5,10-methenyltetrahydrofolate + NADPH [RHEA:22812]
Other members. Genes: metF-2 (PA7_42940, A0A511D750)
